Protein translocation > plasmodesmata intercellular trafficking > regulatory protein (SIEL)
Solanum tuberosum, MapMan bin assignment (PLAZA 5.0)

Identifier: 23.6.1
Parent bin: Protein translocation > plasmodesmata intercellular trafficking

Genes assigned to this bin (1):
- LOC102599267 (protein SIEL)
